Organism: Spirodela polyrhiza
Source: MapMan bin assignment (MapMan store resource 545)

Genes assigned to this bin (9):
spipo10g0042800, spipo0g0104200, spipo31g0000100, spipo9g0021100, spipo2g0100200, spipo22g0038800, spipo2g0098400, spipo4g0013900, spipo0g0174700

MapMan bin: Cell division > cell cycle organisation > cell cycle control > CYCLIN regulatory protein activities > regulatory protein (CYCD)
Identifier: 13.2.1.1.4
Parent bin: Cell division > cell cycle organisation > cell cycle control > CYCLIN regulatory protein activities
